Pathway: Citrate cycle (TCA cycle) - Actinomyces capricornis
KEGG pathway acap00020
Organism: Actinomyces capricornis (Prokaryotes > Bacteria > Actinomycetota > Actinomyces)
The steps and any description are KEGG's general ones. This genome's genes are matched to them by orthology.
Class: Metabolism > Carbohydrate metabolism

The citrate cycle (TCA cycle, Krebs cycle) is an important aerobic pathway for the final steps of the oxidation of carbohydrates and fatty acids. The cycle starts with acetyl-CoA, the activated form of acetate, derived from glycolysis and pyruvate oxidation for carbohydrates and from beta oxidation of fatty acids. The two-carbon acetyl group in acetyl-CoA is transferred to the four-carbon compound of oxaloacetate to form the six-carbon compound of citrate. In a series of reactions two carbons in citrate are oxidized to CO2 and the reaction pathway supplies NADH for use in the oxidative phosphorylation and other metabolic processes. The pathway also supplies important precursor metabolites including 2-oxoglutarate. At the end of the cycle the remaining four-carbon part is transformed back to oxaloacetate. According to the genome sequence data, many organisms seem to lack genes for the full cycle, but contain genes for specific segments.

[Citrate cycle (TCA cycle, Krebs cycle) (module M00009, complete in this genome)]
(1) Acetyl-CoA + Oxaloacetate <=> Citrate. Citrate + CoA <=> Acetyl-CoA + H2O + Oxaloacetate (R00351, EC 2.3.3.1). Catalysed by citrate synthase: MANAM107_06330.
(2) Citrate <=> Isocitrate. Citrate <=> cis-Aconitate + H2O (R01325, EC 4.2.1.3). Catalysed by aconitate hydratase: MANAM107_22440. Then: Isocitrate <=> cis-Aconitate + H2O (R01900, EC 4.2.1.3). Catalysed by aconitate hydratase: MANAM107_22440. Alternatively: Citrate <=> Isocitrate (R01324, EC 4.2.1.3). Catalysed by aconitate hydratase: MANAM107_22440.
(3) Isocitrate => 2-Oxoglutarate. Isocitrate + NADP+ <=> Oxalosuccinate + NADPH + H+ (R01899, EC 1.1.1.42). Catalysed by isocitrate dehydrogenase: MANAM107_04270. Then: Oxalosuccinate <=> 2-Oxoglutarate + CO2 (R00268, EC 1.1.1.42). Catalysed by isocitrate dehydrogenase: MANAM107_04270. Alternatively: Isocitrate + NADP+ <=> 2-Oxoglutarate + CO2 + NADPH + H+ (R00267, EC 1.1.1.42). Catalysed by isocitrate dehydrogenase: MANAM107_04270.
(4) 2-Oxoglutarate + Enzyme N6-(lipoyl)lysine => [Dihydrolipoyllysine-residue succinyltransferase] S-succinyldihydrolipoyllysine. 2-Oxoglutarate + Thiamin diphosphate <=> 3-Carboxy-1-hydroxypropyl-ThPP + CO2 (R00621, EC 1.2.4.2). Catalysed by multifunctional 2-oxoglutarate metabolism enzyme: kgd (MANAM107_04180). Then: 3-Carboxy-1-hydroxypropyl-ThPP + Enzyme N6-(lipoyl)lysine <=> [Dihydrolipoyllysine-residue succinyltransferase] S-succinyldihydrolipoyllysine + Thiamin diphosphate (R03316, EC 1.2.4.2). Catalysed by multifunctional 2-oxoglutarate metabolism enzyme: kgd. Alternatively: 2-Oxoglutarate + Enzyme N6-(lipoyl)lysine <=> [Dihydrolipoyllysine-residue succinyltransferase] S-succinyldihydrolipoyllysine + CO2 (R01700, EC 1.2.4.2). Catalysed by multifunctional 2-oxoglutarate metabolism enzyme: kgd.
(5) [Dihydrolipoyllysine-residue succinyltransferase] S-succinyldihydrolipoyllysine <=> Succinyl-CoA + Enzyme N6-(dihydrolipoyl)lysine. Succinyl-CoA + Enzyme N6-(dihydrolipoyl)lysine <=> CoA + [Dihydrolipoyllysine-residue succinyltransferase] S-succinyldihydrolipoyllysine (R02570, EC 2.3.1.61). Catalysed by multifunctional 2-oxoglutarate metabolism enzyme: kgd.
(6) Enzyme N6-(dihydrolipoyl)lysine <=> Enzyme N6-(lipoyl)lysine. Enzyme N6-(dihydrolipoyl)lysine + NAD+ <=> Enzyme N6-(lipoyl)lysine + NADH + H+ (R07618, EC 1.8.1.4). Catalysed by dihydrolipoyl dehydrogenase: pdhD (MANAM107_24650).
(7) Succinyl-CoA <=> Succinate. ATP + Succinate + CoA <=> ADP + Orthophosphate + Succinyl-CoA (R00405, EC 6.2.1.5). Catalysed by succinyl-CoA synthetase alpha subunit: MANAM107_03540; succinyl-CoA synthetase beta subunit: sucC (MANAM107_03550).
(8) Succinate <=> Fumarate. Quinone + Succinate <=> Hydroquinone + Fumarate (R02164, EC 1.3.5.1). Catalysed by succinate dehydrogenase flavoprotein subunit: sdhA_1 (MANAM107_06270), sdhA_2 (MANAM107_17140); succinate dehydrogenase iron-sulfur subunit: MANAM107_06280, MANAM107_17150; succinate dehydrogenase cytochrome b subunit: MANAM107_06260, MANAM107_17130.
(9) Fumarate <=> (S)-Malate. (S)-Malate <=> Fumarate + H2O (R01082, EC 4.2.1.2). Catalysed by fumarate hydratase, class II: fumC (MANAM107_18790).
(10) (S)-Malate <=> Oxaloacetate. (S)-Malate + NAD+ <=> Oxaloacetate + NADH + H+ (R00342, EC 1.1.1.37). Catalysed by malate dehydrogenase: mdh (MANAM107_03440).

[Pyruvate oxidation, pyruvate => acetyl-CoA (module M00307, complete in this genome)]
(1) Pyruvate + Thiamin diphosphate => 2-(alpha-Hydroxyethyl)thiamine diphosphate. Pyruvate + Thiamin diphosphate <=> 2-(alpha-Hydroxyethyl)thiamine diphosphate + CO2 (R00014, EC 1.2.4.1). Catalysed by pyruvate dehydrogenase E1 component: aceE (MANAM107_25890).
(2) 2-(alpha-Hydroxyethyl)thiamine diphosphate + Enzyme N6-(lipoyl)lysine <=> [Dihydrolipoyllysine-residue acetyltransferase] S-acetyldihydrolipoyllysine + Thiamin diphosphate (R03270, EC 1.2.4.1). Catalysed by pyruvate dehydrogenase E1 component: aceE.
(3) [Dihydrolipoyllysine-residue acetyltransferase] S-acetyldihydrolipoyllysine <=> Acetyl-CoA + Enzyme N6-(dihydrolipoyl)lysine. Acetyl-CoA + Enzyme N6-(dihydrolipoyl)lysine <=> CoA + [Dihydrolipoyllysine-residue acetyltransferase] S-acetyldihydrolipoyllysine (R02569, EC 2.3.1.12). Catalysed by pyruvate dehydrogenase E2 component (dihydrolipoyllysine-residue acetyltransferase): MANAM107_24640.
* Alternative to steps 1-3: Pyruvate => Acetyl-CoA. Pyruvate + CoA + NAD+ <=> Acetyl-CoA + CO2 + NADH + H+ (R00209, EC 1.2.1.104). Catalysed by pyruvate dehydrogenase E1 component: aceE; dihydrolipoyl dehydrogenase: pdhD; pyruvate dehydrogenase E2 component (dihydrolipoyllysine-residue acetyltransferase): MANAM107_24640.
(4) Enzyme N6-(dihydrolipoyl)lysine <=> Enzyme N6-(lipoyl)lysine. Reaction R07618 (pdhD), as in step 6 of module M00009.

[Further reactions]
* Oxaloacetate => Phosphoenolpyruvate. GTP + Oxaloacetate <=> GDP + Phosphoenolpyruvate + CO2 (R00431, EC 4.1.1.32). Catalysed by phosphoenolpyruvate carboxykinase (GTP): pckG (MANAM107_14620).
* Oxaloacetate => Phosphoenolpyruvate. ITP + Oxaloacetate <=> IDP + Phosphoenolpyruvate + CO2 (R00726, EC 4.1.1.32). Catalysed by phosphoenolpyruvate carboxykinase (GTP): pckG.

[Compounds on the reference map, across all species]
Pyruvate; Acetyl-CoA; 2-Oxoglutarate; Oxaloacetate; Succinate; Thiamin diphosphate; Phosphoenolpyruvate; Succinyl-CoA; Fumarate; (S)-Malate; Citrate; Isocitrate; cis-Aconitate; 2-(alpha-Hydroxyethyl)thiamine diphosphate; Oxalosuccinate; 3-Carboxy-1-hydroxypropyl-ThPP; Enzyme N6-(lipoyl)lysine; Enzyme N6-(dihydrolipoyl)lysine; [Dihydrolipoyllysine-residue succinyltransferase] S-succinyldihydrolipoyllysine; [Dihydrolipoyllysine-residue acetyltransferase] S-acetyldihydrolipoyllysine

[Modules complete in this genome]
* Citrate cycle, first carbon oxidation, oxaloacetate => 2-oxoglutarate (M00010)
* Citrate cycle, second carbon oxidation, 2-oxoglutarate => oxaloacetate (M00011)
* Citrate cycle (TCA cycle, Krebs cycle) (M00009)
* Pyruvate oxidation, pyruvate => acetyl-CoA (M00307)

[Related pathways]
* Glycolysis / Gluconeogenesis; Ascorbate and aldarate metabolism; Fatty acid biosynthesis; Oxidative phosphorylation; Arginine biosynthesis; Alanine, aspartate and glutamate metabolism; Valine, leucine and isoleucine degradation; Tyrosine metabolism; D-Amino acid metabolism; Glyoxylate and dicarboxylate metabolism
